Gluconeogenesis in Eudyptes chrysocome

Class: Carbohydrate biosynthesis. Proteins placed by automatic annotation (unreviewed entries).

Member: phosphoenolpyruvate carboxykinase (GTP) (EC 4.1.1.32). Genes: PCK1 (FQV12_0004251, A0A8J4KQF3)
  oxaloacetate + GTP = phosphoenolpyruvate + GDP + CO2 [RHEA:10388]
  L-seryl-[protein] + GTP = O-phospho-L-seryl-[protein] + GDP + H(+) [RHEA:64020]
Member: fructose-bisphosphatase (EC 3.1.3.11). Genes: FBP1 (FQV12_0012346, A0A8J4NPB8), Fbp2 (FQV12_0012345, A0A8J4NPC2)
  beta-D-fructose 1,6-bisphosphate + H2O = beta-D-fructose 6-phosphate + phosphate [RHEA:11064]
Member: glucose-6-phosphatase (EC 3.1.3.9). Genes: G6pc2 (FQV12_0006751, A0A8J4KGM0), G6PC (FQV12_0005761, A0A8J4KIC8)
  D-glucose 6-phosphate + H2O = D-glucose + phosphate [RHEA:16689]
Member: triose-phosphate isomerase (EC 5.3.1.1); methylglyoxal synthase (EC 4.2.3.3). Genes: TPI1 (FQV12_0007959, A0A8J4NSY6)
  D-glyceraldehyde 3-phosphate = dihydroxyacetone phosphate [RHEA:18585]
  dihydroxyacetone phosphate = methylglyoxal + phosphate [RHEA:17937]
